One subsystem of ecHepG2 (ecModels, ecHepG2), a genome-scale metabolic model of Homo sapiens: 173 reactions and 64 genes.

- CTP [cytosol] + dolichol [cytosol] + 0.0044803 prot_Q9UPQ8 [extracellular] -> CDP [cytosol] + dolichyl-phosphate [cytosol]. (No1), encoded by DOLK.
- dolichyl-phosphate [cytosol] + UDP-N-acetylglucosamine [cytosol] + 0.00017921 prot_Q9H3H5 [extracellular] -> N-acetyl-D-glucosaminyldiphosphodolichol [cytosol] + UMP [cytosol]. (No1), encoded by DPAGT1.
- N-acetyl-D-glucosaminyldiphosphodolichol + UDP-N-acetylglucosamine -> pmet_HMR_7265 in the cytosol. (arm), encoded by ALG13 or ALG14.
- pmet_HMR_7265 [cytosol] + 8.25e-06 prot_Q9NP73 [extracellular] -> N,N-chitobiosyldiphosphodolichol [cytosol] + UDP [cytosol]. (No1), encoded by ALG13.
- GDP-mannose [cytosol] + N,N-chitobiosyldiphosphodolichol [cytosol] + 95.7854 prot_Q9BT22 [extracellular] -> beta-D-mannosyldiacetylchitobiosyldiphosphodolichol [cytosol] + GDP [cytosol]. (No1), encoded by ALG1.
- beta-D-mannosyldiacetylchitobiosyldiphosphodolichol [cytosol] + GDP-mannose [cytosol] + 95.7854 prot_Q9H553 [extracellular] -> alpha-D-mannosyl-beta-D-mannosyl-diacetylchitobiosyldiphosphodolichol [cytosol] + GDP [cytosol]. (No1), encoded by ALG2.
- alpha-D-mannosyl-beta-D-mannosyl-diacetylchitobiosyldiphosphodolichol [cytosol] + GDP-mannose [cytosol] + 95.7854 prot_Q9H553 [extracellular] -> G00005 [cytosol] + GDP [cytosol]. (No1), encoded by ALG2.
- G00005 [cytosol] + GDP-mannose [cytosol] + 95.7854 prot_Q2TAA5 [extracellular] -> G10526 [cytosol] + GDP [cytosol]. (No1), encoded by ALG11.
- G10526 [cytosol] + GDP-mannose [cytosol] + 95.7854 prot_Q2TAA5 [extracellular] -> G00006 [cytosol] + GDP [cytosol]. (No1), encoded by ALG11.
- pmet_HMR_7265 [cytosol] + 8.25e-06 prot_Q96F25 [extracellular] -> N,N-chitobiosyldiphosphodolichol [cytosol] + UDP [cytosol]. (No2), encoded by ALG14.
- dolichyl-phosphate + GDP-mannose -> pmet_HMR_7271 in the cytosol. (arm), encoded by DPM1 or DPM2 or DPM3.
- pmet_HMR_7271 [cytosol] + 95.7854 prot_O60762 [extracellular] -> dolichyl-phosphate-D-mannose [cytosol] + GDP [cytosol]. (No1), encoded by DPM1.
- pmet_HMR_7271 [cytosol] + 95.7854 prot_O94777 [extracellular] -> dolichyl-phosphate-D-mannose [cytosol] + GDP [cytosol]. (No2), encoded by DPM2.
- pmet_HMR_7271 [cytosol] + 95.7854 prot_Q9P2X0 [extracellular] -> dolichyl-phosphate-D-mannose [cytosol] + GDP [cytosol]. (No3), encoded by DPM3.
- dolichyl-phosphate-D-mannose [endoplasmic reticulum] + G00006 [endoplasmic reticulum] + 5.0875e-08 prot_Q92685 [extracellular] -> dolichyl-phosphate [endoplasmic reticulum] + G10595 [endoplasmic reticulum]. (No1), encoded by ALG3.
- dolichyl-phosphate [endoplasmic reticulum] + H2O [endoplasmic reticulum] + 5.0875e-08 prot_Q5BKT4 [extracellular] -> dolichol [endoplasmic reticulum] + Pi [endoplasmic reticulum]. (No1), encoded by ALG10.
- dolichyl-phosphate [endoplasmic reticulum] + UDP-glucose [endoplasmic reticulum] + 3.858e-06 prot_Q9Y673 [extracellular] -> dolichyl-D-glucosyl-phosphate [endoplasmic reticulum] + UDP [endoplasmic reticulum]. (No1), encoded by ALG5.
- dolichyl-D-glucosyl-phosphate [endoplasmic reticulum] + G00007 [endoplasmic reticulum] + 5.0875e-08 prot_Q9Y672 [extracellular] -> dolichyl-phosphate [endoplasmic reticulum] + G10598 [endoplasmic reticulum]. (No1), encoded by ALG6.
- dolichyl-D-glucosyl-phosphate [endoplasmic reticulum] + G10598 [endoplasmic reticulum] + 5.0875e-08 prot_Q9BVK2 [extracellular] -> dolichyl-phosphate [endoplasmic reticulum] + G10599 [endoplasmic reticulum]. (No1), encoded by ALG8.
- dolichyl-D-glucosyl-phosphate + G10599 -> pmet_HMR_7281 in the endoplasmic reticulum. (arm), encoded by ALG10 or ALG10B.
- 5.0875e-08 prot_Q5BKT4 [extracellular] + pmet_HMR_7281 [endoplasmic reticulum] -> (Glc)3 (GlcNAc)2 (Man)9 (PP-Dol)1 [endoplasmic reticulum] + dolichyl-phosphate [endoplasmic reticulum]. (No1), encoded by ALG10.
- (Glc)3 (GlcNAc)2 (Man)9 (PP-Dol)1 + L-asparagine -> pmet_HMR_7285 in the endoplasmic reticulum. (arm), encoded by TUSC3 or RPN2 or DAD1 or STT3A or STT3B or RPN1 or DDOST.
- pmet_HMR_7285 [endoplasmic reticulum] + 0.024172 prot_Q13454 [extracellular] -> (alpha-D-Glucosyl)3-(alpha-D-mannosyl)8-beta-D-mannosyl-diacetylchitobiosyl-L-asparagine (protein) [endoplasmic reticulum] + dolichyl-diphosphate [endoplasmic reticulum]. (No1), encoded by TUSC3.
- (alpha-D-Glucosyl)3-(alpha-D-mannosyl)8-beta-D-mannosyl-diacetylchitobiosyl-L-asparagine (protein) [endoplasmic reticulum] + H2O [endoplasmic reticulum] + 1.9157e-07 prot_Q13724 [extracellular] -> (alpha-D-Glucosyl)2-(alpha-D-mannosyl)8-beta-D-mannosyl-diacetylchitobiosyl-L-asparagine (protein) [endoplasmic reticulum] + glucose [endoplasmic reticulum]. (No1), encoded by MOGS.
- (alpha-D-Glucosyl)2-(alpha-D-mannosyl)8-beta-D-mannosyl-diacetylchitobiosyl-L-asparagine (protein) [endoplasmic reticulum] + H2O [endoplasmic reticulum] + 5.0148e-05 prot_Q14697 [extracellular] -> (alpha-D-Glucosyl)-(alpha-D-mannosyl)8-beta-D-mannosyl-diacetylchitobiosyl-L-asparagine (protein) [endoplasmic reticulum] + glucose [endoplasmic reticulum]. (No1), encoded by GANAB.
- (alpha-D-Glucosyl)-(alpha-D-mannosyl)8-beta-D-mannosyl-diacetylchitobiosyl-L-asparagine (protein) + H2O -> glucosyl-(alpha-D-mannosyl)7-beta-D-mannosyl-diacetylchitobiosyl-L-asparagine, isoform C (protein) + mannose in the endoplasmic reticulum. HMR_7288, no gene assigned.
- glucosyl-(alpha-D-mannosyl)7-beta-D-mannosyl-diacetylchitobiosyl-L-asparagine, isoform C (protein) + H2O -> pmet_HMR_7291 in the endoplasmic reticulum. (arm), encoded by MAN1A1 or MAN1B1 or MAN1A2.
- 7.5075e-05 prot_P33908 [extracellular] + pmet_HMR_7291 [endoplasmic reticulum] -> glucosyl-(alpha-D-mannosyl)6-beta-D-mannosyl-diacetylchitobiosyl-L-asparagine (protein) [endoplasmic reticulum] + mannose [endoplasmic reticulum]. (No1), encoded by MAN1A1.
- 7.5075e-05 prot_Q9UKM7 [extracellular] + pmet_HMR_7291 [endoplasmic reticulum] -> glucosyl-(alpha-D-mannosyl)6-beta-D-mannosyl-diacetylchitobiosyl-L-asparagine (protein) [endoplasmic reticulum] + mannose [endoplasmic reticulum]. (No2), encoded by MAN1B1.
- 7.5075e-05 prot_O60476 [extracellular] + pmet_HMR_7291 [endoplasmic reticulum] -> glucosyl-(alpha-D-mannosyl)6-beta-D-mannosyl-diacetylchitobiosyl-L-asparagine (protein) [endoplasmic reticulum] + mannose [endoplasmic reticulum]. (No3), encoded by MAN1A2.
- (alpha-D-Glucosyl)-(alpha-D-mannosyl)8-beta-D-mannosyl-diacetylchitobiosyl-L-asparagine (protein) + H2O -> (alpha-D-mannosyl)8-beta-D-mannosyl-diacetylchitobiosyl-L-asparagine (protein) + glucose in the endoplasmic reticulum. HMR_7290, no gene assigned.
- (alpha-D-mannosyl)8-beta-D-mannosyl-diacetylchitobiosyl-L-asparagine (protein) + H2O -> pmet_HMR_7293 in the endoplasmic reticulum. (arm), encoded by MAN1A1 or MAN1B1 or MAN1A2.
- 7.5075e-05 prot_P33908 [extracellular] + pmet_HMR_7293 [endoplasmic reticulum] -> (alpha-D-mannosyl)7-beta-D-mannosyl-diacetylchitobiosyl-L-asparagine, isoform B (protein) [endoplasmic reticulum] + mannose [endoplasmic reticulum]. (No1), encoded by MAN1A1.
- 7.5075e-05 prot_Q9UKM7 [extracellular] + pmet_HMR_7293 [endoplasmic reticulum] -> (alpha-D-mannosyl)7-beta-D-mannosyl-diacetylchitobiosyl-L-asparagine, isoform B (protein) [endoplasmic reticulum] + mannose [endoplasmic reticulum]. (No2), encoded by MAN1B1.
- 7.5075e-05 prot_O60476 [extracellular] + pmet_HMR_7293 [endoplasmic reticulum] -> (alpha-D-mannosyl)7-beta-D-mannosyl-diacetylchitobiosyl-L-asparagine, isoform B (protein) [endoplasmic reticulum] + mannose [endoplasmic reticulum]. (No3), encoded by MAN1A2.
- (alpha-D-Glucosyl)-(alpha-D-mannosyl)8-beta-D-mannosyl-diacetylchitobiosyl-L-asparagine (protein) + H2O -> pmet_HMR_7289 in the endoplasmic reticulum. (arm), encoded by MAN1A1 or MAN1B1 or MAN1A2.
- pmet_HMR_7289 [endoplasmic reticulum] + 7.5075e-05 prot_P33908 [extracellular] -> glucosyl-(alpha-D-mannosyl)7-beta-D-mannosyl-diacetylchitobiosyl-L-asparagine, isoform B (protein) [endoplasmic reticulum] + mannose [endoplasmic reticulum]. (No1), encoded by MAN1A1.
- pmet_HMR_7289 [endoplasmic reticulum] + 7.5075e-05 prot_Q9UKM7 [extracellular] -> glucosyl-(alpha-D-mannosyl)7-beta-D-mannosyl-diacetylchitobiosyl-L-asparagine, isoform B (protein) [endoplasmic reticulum] + mannose [endoplasmic reticulum]. (No2), encoded by MAN1B1.
- pmet_HMR_7289 [endoplasmic reticulum] + 7.5075e-05 prot_O60476 [extracellular] -> glucosyl-(alpha-D-mannosyl)7-beta-D-mannosyl-diacetylchitobiosyl-L-asparagine, isoform B (protein) [endoplasmic reticulum] + mannose [endoplasmic reticulum]. (No3), encoded by MAN1A2.
- dolichyl-diphosphate [endoplasmic reticulum] + H2O [endoplasmic reticulum] + 1.1574e-06 prot_Q86YN1 [extracellular] -> dolichyl-phosphate [endoplasmic reticulum] + Pi [endoplasmic reticulum]. (No1), encoded by DOLPP1.
- pmet_HMR_7285 [endoplasmic reticulum] + 0.024172 prot_P04844 [extracellular] -> (alpha-D-Glucosyl)3-(alpha-D-mannosyl)8-beta-D-mannosyl-diacetylchitobiosyl-L-asparagine (protein) [endoplasmic reticulum] + dolichyl-diphosphate [endoplasmic reticulum]. (No2), encoded by RPN2.
- pmet_HMR_7285 [endoplasmic reticulum] + 0.024172 prot_P61803 [extracellular] -> (alpha-D-Glucosyl)3-(alpha-D-mannosyl)8-beta-D-mannosyl-diacetylchitobiosyl-L-asparagine (protein) [endoplasmic reticulum] + dolichyl-diphosphate [endoplasmic reticulum]. (No3), encoded by DAD1.
- pmet_HMR_7285 [endoplasmic reticulum] + 0.024172 prot_P46977 [extracellular] -> (alpha-D-Glucosyl)3-(alpha-D-mannosyl)8-beta-D-mannosyl-diacetylchitobiosyl-L-asparagine (protein) [endoplasmic reticulum] + dolichyl-diphosphate [endoplasmic reticulum]. (No4), encoded by STT3A.
- pmet_HMR_7285 [endoplasmic reticulum] + 0.024172 prot_Q8TCJ2 [extracellular] -> (alpha-D-Glucosyl)3-(alpha-D-mannosyl)8-beta-D-mannosyl-diacetylchitobiosyl-L-asparagine (protein) [endoplasmic reticulum] + dolichyl-diphosphate [endoplasmic reticulum]. (No5), encoded by STT3B.
- pmet_HMR_7285 [endoplasmic reticulum] + 0.024172 prot_P04843 [extracellular] -> (alpha-D-Glucosyl)3-(alpha-D-mannosyl)8-beta-D-mannosyl-diacetylchitobiosyl-L-asparagine (protein) [endoplasmic reticulum] + dolichyl-diphosphate [endoplasmic reticulum]. (No6), encoded by RPN1.
- pmet_HMR_7285 [endoplasmic reticulum] + 0.024172 prot_P39656 [extracellular] -> (alpha-D-Glucosyl)3-(alpha-D-mannosyl)8-beta-D-mannosyl-diacetylchitobiosyl-L-asparagine (protein) [endoplasmic reticulum] + dolichyl-diphosphate [endoplasmic reticulum]. (No7), encoded by DDOST.
- pmet_HMR_7281 [endoplasmic reticulum] + 5.0875e-08 prot_Q5I7T1 [extracellular] -> (Glc)3 (GlcNAc)2 (Man)9 (PP-Dol)1 [endoplasmic reticulum] + dolichyl-phosphate [endoplasmic reticulum]. (No2), encoded by ALG10B.
- dolichyl-phosphate-D-mannose [endoplasmic reticulum] + G10595 [endoplasmic reticulum] + 5.0875e-08 prot_Q9H6U8 [extracellular] -> dolichyl-phosphate [endoplasmic reticulum] + G10596 [endoplasmic reticulum]. (No1), encoded by ALG9.
- dolichyl-phosphate-D-mannose [endoplasmic reticulum] + G10596 [endoplasmic reticulum] + 5.0875e-08 prot_Q9BV10 [extracellular] -> dolichyl-phosphate [endoplasmic reticulum] + G10597 [endoplasmic reticulum]. (No1), encoded by ALG12.
- dolichyl-phosphate-D-mannose [endoplasmic reticulum] + G10597 [endoplasmic reticulum] + 5.0875e-08 prot_Q9H6U8 [extracellular] -> dolichyl-phosphate [endoplasmic reticulum] + G00007 [endoplasmic reticulum]. (No1), encoded by ALG9.
- (alpha-D-mannosyl)8-beta-D-mannosyl-diacetylchitobiosyl-L-asparagine (protein) + H2O -> pmet_HMR_7308 in the Golgi apparatus. (arm), encoded by MAN1A1 or MAN1B1 or MAN1A2.
- 7.5075e-05 prot_P33908 [extracellular] + pmet_HMR_7308 [Golgi apparatus] -> (alpha-D-mannosyl)7-beta-D-mannosyl-diacetylchitobiosyl-L-asparagine, isoform A (protein) [Golgi apparatus] + mannose [Golgi apparatus]. (No1), encoded by MAN1A1.
- (alpha-D-mannosyl)7-beta-D-mannosyl-diacetylchitobiosyl-L-asparagine, isoform A (protein) + H2O -> pmet_HMR_7310 in the Golgi apparatus. (arm), encoded by MAN1A1 or MAN1B1 or MAN1A2.
- 7.5075e-05 prot_P33908 [extracellular] + pmet_HMR_7310 [Golgi apparatus] -> (alpha-D-mannosyl)6-beta-D-mannosyl-diacetylchitobiosyl-L-asparagine (protein) (A) [Golgi apparatus] + mannose [Golgi apparatus]. (No1), encoded by MAN1A1.
- (alpha-D-mannosyl)6-beta-D-mannosyl-diacetylchitobiosyl-L-asparagine (protein) (A) + H2O -> pmet_HMR_7315 in the Golgi apparatus. (arm), encoded by MAN1A1 or MAN1B1 or MAN1A2.
- 7.5075e-05 prot_P33908 [extracellular] + pmet_HMR_7315 [Golgi apparatus] -> (alpha-D-mannosyl)5-beta-D-mannosyl-diacetylchitobiosyl-L-asparagine (protein) (C) [Golgi apparatus] + mannose [Golgi apparatus]. (No1), encoded by MAN1A1.
- (alpha-D-mannosyl)5-beta-D-mannosyl-diacetylchitobiosyl-L-asparagine (protein) (C) + H2O -> pmet_HMR_7320 in the Golgi apparatus. (arm), encoded by MAN1A1 or MAN1B1 or MAN1A2.
- 7.5075e-05 prot_P33908 [extracellular] + pmet_HMR_7320 [Golgi apparatus] -> (alpha-D-mannosyl)4-beta-D-mannosyl-diacetylchitobiosyl-L-asparagine (protein) [Golgi apparatus] + mannose [Golgi apparatus]. (No1), encoded by MAN1A1.
- (alpha-D-mannosyl)4-beta-D-mannosyl-diacetylchitobiosyl-L-asparagine (protein) [Golgi apparatus] + UDP-N-acetylglucosamine [Golgi apparatus] + 0.00044516 prot_P26572 [extracellular] -> nm4masn [Golgi apparatus] + UDP [Golgi apparatus]. (No1), encoded by MGAT1.
- 2 H2O + nm4masn -> pmet_HMR_7324 in the Golgi apparatus. (arm), encoded by MAN2A1 or MAN2A2.
- pmet_HMR_7324 [Golgi apparatus] + 5.9481e-05 prot_Q16706 [extracellular] -> 2 mannose [Golgi apparatus] + nm2masn [Golgi apparatus]. (No1), encoded by MAN2A1.
- nm2masn [Golgi apparatus] + UDP-N-acetylglucosamine [Golgi apparatus] + 1.4881e-05 prot_Q10469 [extracellular] -> n2m2masn [Golgi apparatus] + UDP [Golgi apparatus]. (No1), encoded by MGAT2.
- n2m2masn + UDP-N-acetylglucosamine -> pmet_HMR_7327 in the Golgi apparatus. (arm), encoded by MGAT4A or MGAT4B.
- pmet_HMR_7327 [Golgi apparatus] + 0.00016395 prot_Q9UM21 [extracellular] -> G00020 [Golgi apparatus] + UDP [Golgi apparatus]. (No1), encoded by MGAT4A.
- G00020 [Golgi apparatus] + UDP-N-acetylglucosamine [Golgi apparatus] + 1.3774e-06 prot_Q09328 [extracellular] -> G00021 [Golgi apparatus] + UDP [Golgi apparatus]. (No1), encoded by MGAT5.
- pmet_HMR_7327 [Golgi apparatus] + 0.00016395 prot_Q9UQ53 [extracellular] -> G00020 [Golgi apparatus] + UDP [Golgi apparatus]. (No2), encoded by MGAT4B.
- GDP-L-fucose [Golgi apparatus] + n2m2masn [Golgi apparatus] + 0.00061728 prot_Q9BYC5 [extracellular] -> fn2m2masn [Golgi apparatus] + GDP [Golgi apparatus]. (No1), encoded by FUT8.
- fn2m2masn + 2 UDP-galactose -> pmet_HMR_7333 in the Golgi apparatus. (arm), encoded by B4GALT1 or B4GALT2 or B4GALT5 or B4GALT3.
- 1.0923e-07 prot_P15291 [extracellular] + pmet_HMR_7333 [Golgi apparatus] -> l2fn2m2masn [Golgi apparatus] + 2 UDP [Golgi apparatus]. (No1), encoded by B4GALT1.
- 2 CMP-N-acetylneuraminate [Golgi apparatus] + l2fn2m2masn [Golgi apparatus] + 0.00094162 prot_P15907 [extracellular] -> 2 CMP [Golgi apparatus] + PA6 [Golgi apparatus]. (No1), encoded by ST6GAL1.
- 1.0923e-07 prot_O60909 [extracellular] + pmet_HMR_7333 [Golgi apparatus] -> l2fn2m2masn [Golgi apparatus] + 2 UDP [Golgi apparatus]. (No2), encoded by B4GALT2.
- 1.0923e-07 prot_O43286 [extracellular] + pmet_HMR_7333 [Golgi apparatus] -> l2fn2m2masn [Golgi apparatus] + 2 UDP [Golgi apparatus]. (No3), encoded by B4GALT5.
- pmet_HMR_7333 [Golgi apparatus] + 1.0923e-07 prot_O60512 [extracellular] -> l2fn2m2masn [Golgi apparatus] + 2 UDP [Golgi apparatus]. (No4), encoded by B4GALT3.
- n2m2masn + UDP-N-acetylglucosamine -> pmet_HMR_8693 in the Golgi apparatus. (arm), encoded by MGAT4A or MGAT4B.
- 0.00016395 prot_Q9UM21 [extracellular] + pmet_HMR_8693 [Golgi apparatus] -> n3m2masn [Golgi apparatus] + UDP [Golgi apparatus]. (No1), encoded by MGAT4A.
- n3m2masn [Golgi apparatus] + UDP-N-acetylglucosamine [Golgi apparatus] + 1.3774e-06 prot_Q09328 [extracellular] -> n4m2masn [Golgi apparatus] + UDP [Golgi apparatus]. (No1), encoded by MGAT5.
- 0.00016395 prot_Q9UQ53 [extracellular] + pmet_HMR_8693 [Golgi apparatus] -> n3m2masn [Golgi apparatus] + UDP [Golgi apparatus]. (No2), encoded by MGAT4B.
- pmet_HMR_7324 [Golgi apparatus] + 5.9481e-05 prot_P49641 [extracellular] -> 2 mannose [Golgi apparatus] + nm2masn [Golgi apparatus]. (No2), encoded by MAN2A2.
- 7.5075e-05 prot_Q9UKM7 [extracellular] + pmet_HMR_7320 [Golgi apparatus] -> (alpha-D-mannosyl)4-beta-D-mannosyl-diacetylchitobiosyl-L-asparagine (protein) [Golgi apparatus] + mannose [Golgi apparatus]. (No2), encoded by MAN1B1.
- 7.5075e-05 prot_O60476 [extracellular] + pmet_HMR_7320 [Golgi apparatus] -> (alpha-D-mannosyl)4-beta-D-mannosyl-diacetylchitobiosyl-L-asparagine (protein) [Golgi apparatus] + mannose [Golgi apparatus]. (No3), encoded by MAN1A2.
- 7.5075e-05 prot_Q9UKM7 [extracellular] + pmet_HMR_7315 [Golgi apparatus] -> (alpha-D-mannosyl)5-beta-D-mannosyl-diacetylchitobiosyl-L-asparagine (protein) (C) [Golgi apparatus] + mannose [Golgi apparatus]. (No2), encoded by MAN1B1.
- 7.5075e-05 prot_O60476 [extracellular] + pmet_HMR_7315 [Golgi apparatus] -> (alpha-D-mannosyl)5-beta-D-mannosyl-diacetylchitobiosyl-L-asparagine (protein) (C) [Golgi apparatus] + mannose [Golgi apparatus]. (No3), encoded by MAN1A2.
- 7.5075e-05 prot_Q9UKM7 [extracellular] + pmet_HMR_7310 [Golgi apparatus] -> (alpha-D-mannosyl)6-beta-D-mannosyl-diacetylchitobiosyl-L-asparagine (protein) (A) [Golgi apparatus] + mannose [Golgi apparatus]. (No2), encoded by MAN1B1.
- 7.5075e-05 prot_O60476 [extracellular] + pmet_HMR_7310 [Golgi apparatus] -> (alpha-D-mannosyl)6-beta-D-mannosyl-diacetylchitobiosyl-L-asparagine (protein) (A) [Golgi apparatus] + mannose [Golgi apparatus]. (No3), encoded by MAN1A2.
- (alpha-D-mannosyl)7-beta-D-mannosyl-diacetylchitobiosyl-L-asparagine, isoform A (protein) + H2O -> pmet_HMR_7313 in the Golgi apparatus. (arm), encoded by MAN1A1 or MAN1B1 or MAN1A2.
- 7.5075e-05 prot_P33908 [extracellular] + pmet_HMR_7313 [Golgi apparatus] -> (alpha-D-mannosyl)6-beta-D-mannosyl-diacetylchitobiosyl-L-asparagine (protein) (C) [Golgi apparatus] + mannose [Golgi apparatus]. (No1), encoded by MAN1A1.
- (alpha-D-mannosyl)6-beta-D-mannosyl-diacetylchitobiosyl-L-asparagine (protein) (C) + H2O -> pmet_HMR_7319 in the Golgi apparatus. (arm), encoded by MAN1A1 or MAN1B1 or MAN1A2.
- 7.5075e-05 prot_P33908 [extracellular] + pmet_HMR_7319 [Golgi apparatus] -> (alpha-D-mannosyl)5-beta-D-mannosyl-diacetylchitobiosyl-L-asparagine (protein) (C) [Golgi apparatus] + mannose [Golgi apparatus]. (No1), encoded by MAN1A1.
- 7.5075e-05 prot_Q9UKM7 [extracellular] + pmet_HMR_7319 [Golgi apparatus] -> (alpha-D-mannosyl)5-beta-D-mannosyl-diacetylchitobiosyl-L-asparagine (protein) (C) [Golgi apparatus] + mannose [Golgi apparatus]. (No2), encoded by MAN1B1.
- 7.5075e-05 prot_O60476 [extracellular] + pmet_HMR_7319 [Golgi apparatus] -> (alpha-D-mannosyl)5-beta-D-mannosyl-diacetylchitobiosyl-L-asparagine (protein) (C) [Golgi apparatus] + mannose [Golgi apparatus]. (No3), encoded by MAN1A2.
- 7.5075e-05 prot_Q9UKM7 [extracellular] + pmet_HMR_7313 [Golgi apparatus] -> (alpha-D-mannosyl)6-beta-D-mannosyl-diacetylchitobiosyl-L-asparagine (protein) (C) [Golgi apparatus] + mannose [Golgi apparatus]. (No2), encoded by MAN1B1.
- 7.5075e-05 prot_O60476 [extracellular] + pmet_HMR_7313 [Golgi apparatus] -> (alpha-D-mannosyl)6-beta-D-mannosyl-diacetylchitobiosyl-L-asparagine (protein) (C) [Golgi apparatus] + mannose [Golgi apparatus]. (No3), encoded by MAN1A2.
- 7.5075e-05 prot_Q9UKM7 [extracellular] + pmet_HMR_7308 [Golgi apparatus] -> (alpha-D-mannosyl)7-beta-D-mannosyl-diacetylchitobiosyl-L-asparagine, isoform A (protein) [Golgi apparatus] + mannose [Golgi apparatus]. (No2), encoded by MAN1B1.
- 7.5075e-05 prot_O60476 [extracellular] + pmet_HMR_7308 [Golgi apparatus] -> (alpha-D-mannosyl)7-beta-D-mannosyl-diacetylchitobiosyl-L-asparagine, isoform A (protein) [Golgi apparatus] + mannose [Golgi apparatus]. (No3), encoded by MAN1A2.
- (alpha-D-mannosyl)8-beta-D-mannosyl-diacetylchitobiosyl-L-asparagine (protein) + H2O -> pmet_HMR_7309 in the Golgi apparatus. (arm), encoded by MAN1A1 or MAN1B1 or MAN1A2.
- 7.5075e-05 prot_P33908 [extracellular] + pmet_HMR_7309 [Golgi apparatus] -> (alpha-D-mannosyl)7-beta-D-mannosyl-diacetylchitobiosyl-L-asparagine, isoform C (protein) [Golgi apparatus] + mannose [Golgi apparatus]. (No1), encoded by MAN1A1.
- (alpha-D-mannosyl)7-beta-D-mannosyl-diacetylchitobiosyl-L-asparagine, isoform C (protein) + H2O -> pmet_HMR_7314 in the Golgi apparatus. (arm), encoded by MAN1A1 or MAN1B1 or MAN1A2.
- 7.5075e-05 prot_P33908 [extracellular] + pmet_HMR_7314 [Golgi apparatus] -> (alpha-D-mannosyl)6-beta-D-mannosyl-diacetylchitobiosyl-L-asparagine (protein) (C) [Golgi apparatus] + mannose [Golgi apparatus]. (No1), encoded by MAN1A1.
- 7.5075e-05 prot_Q9UKM7 [extracellular] + pmet_HMR_7314 [Golgi apparatus] -> (alpha-D-mannosyl)6-beta-D-mannosyl-diacetylchitobiosyl-L-asparagine (protein) (C) [Golgi apparatus] + mannose [Golgi apparatus]. (No2), encoded by MAN1B1.
- 7.5075e-05 prot_O60476 [extracellular] + pmet_HMR_7314 [Golgi apparatus] -> (alpha-D-mannosyl)6-beta-D-mannosyl-diacetylchitobiosyl-L-asparagine (protein) (C) [Golgi apparatus] + mannose [Golgi apparatus]. (No3), encoded by MAN1A2.
- 7.5075e-05 prot_Q9UKM7 [extracellular] + pmet_HMR_7309 [Golgi apparatus] -> (alpha-D-mannosyl)7-beta-D-mannosyl-diacetylchitobiosyl-L-asparagine, isoform C (protein) [Golgi apparatus] + mannose [Golgi apparatus]. (No2), encoded by MAN1B1.
- 7.5075e-05 prot_O60476 [extracellular] + pmet_HMR_7309 [Golgi apparatus] -> (alpha-D-mannosyl)7-beta-D-mannosyl-diacetylchitobiosyl-L-asparagine, isoform C (protein) [Golgi apparatus] + mannose [Golgi apparatus]. (No3), encoded by MAN1A2.
- (alpha-D-mannosyl)7-beta-D-mannosyl-diacetylchitobiosyl-L-asparagine, isoform B (protein) + H2O -> pmet_HMR_7311 in the Golgi apparatus. (arm), encoded by MAN1A1 or MAN1B1 or MAN1A2.
- 7.5075e-05 prot_P33908 [extracellular] + pmet_HMR_7311 [Golgi apparatus] -> (alpha-D-mannosyl)6-beta-D-mannosyl-diacetylchitobiosyl-L-asparagine (protein) (B1) [Golgi apparatus] + mannose [Golgi apparatus]. (No1), encoded by MAN1A1.
- (alpha-D-mannosyl)6-beta-D-mannosyl-diacetylchitobiosyl-L-asparagine (protein) (B1) + H2O -> pmet_HMR_7316 in the Golgi apparatus. (arm), encoded by MAN1A1 or MAN1B1 or MAN1A2.
- 7.5075e-05 prot_P33908 [extracellular] + pmet_HMR_7316 [Golgi apparatus] -> (alpha-D-mannosyl)5-beta-D-mannosyl-diacetylchitobiosyl-L-asparagine (protein) (B1) [Golgi apparatus] + mannose [Golgi apparatus]. (No1), encoded by MAN1A1.
- (alpha-D-mannosyl)5-beta-D-mannosyl-diacetylchitobiosyl-L-asparagine (protein) (B1) + H2O -> pmet_HMR_7321 in the Golgi apparatus. (arm), encoded by MAN1A1 or MAN1B1 or MAN1A2.
- 7.5075e-05 prot_P33908 [extracellular] + pmet_HMR_7321 [Golgi apparatus] -> (alpha-D-mannosyl)4-beta-D-mannosyl-diacetylchitobiosyl-L-asparagine (protein) [Golgi apparatus] + mannose [Golgi apparatus]. (No1), encoded by MAN1A1.
- 7.5075e-05 prot_Q9UKM7 [extracellular] + pmet_HMR_7321 [Golgi apparatus] -> (alpha-D-mannosyl)4-beta-D-mannosyl-diacetylchitobiosyl-L-asparagine (protein) [Golgi apparatus] + mannose [Golgi apparatus]. (No2), encoded by MAN1B1.
- 7.5075e-05 prot_O60476 [extracellular] + pmet_HMR_7321 [Golgi apparatus] -> (alpha-D-mannosyl)4-beta-D-mannosyl-diacetylchitobiosyl-L-asparagine (protein) [Golgi apparatus] + mannose [Golgi apparatus]. (No3), encoded by MAN1A2.
- 7.5075e-05 prot_Q9UKM7 [extracellular] + pmet_HMR_7316 [Golgi apparatus] -> (alpha-D-mannosyl)5-beta-D-mannosyl-diacetylchitobiosyl-L-asparagine (protein) (B1) [Golgi apparatus] + mannose [Golgi apparatus]. (No2), encoded by MAN1B1.
- 7.5075e-05 prot_O60476 [extracellular] + pmet_HMR_7316 [Golgi apparatus] -> (alpha-D-mannosyl)5-beta-D-mannosyl-diacetylchitobiosyl-L-asparagine (protein) (B1) [Golgi apparatus] + mannose [Golgi apparatus]. (No3), encoded by MAN1A2.
- 7.5075e-05 prot_Q9UKM7 [extracellular] + pmet_HMR_7311 [Golgi apparatus] -> (alpha-D-mannosyl)6-beta-D-mannosyl-diacetylchitobiosyl-L-asparagine (protein) (B1) [Golgi apparatus] + mannose [Golgi apparatus]. (No2), encoded by MAN1B1.
- 7.5075e-05 prot_O60476 [extracellular] + pmet_HMR_7311 [Golgi apparatus] -> (alpha-D-mannosyl)6-beta-D-mannosyl-diacetylchitobiosyl-L-asparagine (protein) (B1) [Golgi apparatus] + mannose [Golgi apparatus]. (No3), encoded by MAN1A2.
- (alpha-D-mannosyl)7-beta-D-mannosyl-diacetylchitobiosyl-L-asparagine, isoform B (protein) + H2O -> pmet_HMR_7312 in the Golgi apparatus. (arm), encoded by MAN1A1 or MAN1B1 or MAN1A2.
- 7.5075e-05 prot_P33908 [extracellular] + pmet_HMR_7312 [Golgi apparatus] -> (alpha-D-mannosyl)6-beta-D-mannosyl-diacetylchitobiosyl-L-asparagine (protein) (B2) [Golgi apparatus] + mannose [Golgi apparatus]. (No1), encoded by MAN1A1.
- (alpha-D-mannosyl)6-beta-D-mannosyl-diacetylchitobiosyl-L-asparagine (protein) (B2) + H2O -> pmet_HMR_7317 in the Golgi apparatus. (arm), encoded by MAN1A1 or MAN1B1 or MAN1A2.
- 7.5075e-05 prot_P33908 [extracellular] + pmet_HMR_7317 [Golgi apparatus] -> (alpha-D-mannosyl)5-beta-D-mannosyl-diacetylchitobiosyl-L-asparagine (protein) (B1) [Golgi apparatus] + mannose [Golgi apparatus]. (No1), encoded by MAN1A1.
- 7.5075e-05 prot_Q9UKM7 [extracellular] + pmet_HMR_7317 [Golgi apparatus] -> (alpha-D-mannosyl)5-beta-D-mannosyl-diacetylchitobiosyl-L-asparagine (protein) (B1) [Golgi apparatus] + mannose [Golgi apparatus]. (No2), encoded by MAN1B1.
- 7.5075e-05 prot_O60476 [extracellular] + pmet_HMR_7317 [Golgi apparatus] -> (alpha-D-mannosyl)5-beta-D-mannosyl-diacetylchitobiosyl-L-asparagine (protein) (B1) [Golgi apparatus] + mannose [Golgi apparatus]. (No3), encoded by MAN1A2.
- (alpha-D-mannosyl)6-beta-D-mannosyl-diacetylchitobiosyl-L-asparagine (protein) (B2) + H2O -> pmet_HMR_7318 in the Golgi apparatus. (arm), encoded by MAN1A1 or MAN1B1 or MAN1A2.
- 7.5075e-05 prot_P33908 [extracellular] + pmet_HMR_7318 [Golgi apparatus] -> (alpha-D-mannosyl)5-beta-D-mannosyl-diacetylchitobiosyl-L-asparagine (protein) (B2) [Golgi apparatus] + mannose [Golgi apparatus]. (No1), encoded by MAN1A1.
- (alpha-D-mannosyl)5-beta-D-mannosyl-diacetylchitobiosyl-L-asparagine (protein) (B2) + H2O -> pmet_HMR_7322 in the Golgi apparatus. (arm), encoded by MAN1A1 or MAN1B1 or MAN1A2.
- 7.5075e-05 prot_P33908 [extracellular] + pmet_HMR_7322 [Golgi apparatus] -> (alpha-D-mannosyl)4-beta-D-mannosyl-diacetylchitobiosyl-L-asparagine (protein) [Golgi apparatus] + mannose [Golgi apparatus]. (No1), encoded by MAN1A1.
- 7.5075e-05 prot_Q9UKM7 [extracellular] + pmet_HMR_7322 [Golgi apparatus] -> (alpha-D-mannosyl)4-beta-D-mannosyl-diacetylchitobiosyl-L-asparagine (protein) [Golgi apparatus] + mannose [Golgi apparatus]. (No2), encoded by MAN1B1.
- 7.5075e-05 prot_O60476 [extracellular] + pmet_HMR_7322 [Golgi apparatus] -> (alpha-D-mannosyl)4-beta-D-mannosyl-diacetylchitobiosyl-L-asparagine (protein) [Golgi apparatus] + mannose [Golgi apparatus]. (No3), encoded by MAN1A2.
- 7.5075e-05 prot_Q9UKM7 [extracellular] + pmet_HMR_7318 [Golgi apparatus] -> (alpha-D-mannosyl)5-beta-D-mannosyl-diacetylchitobiosyl-L-asparagine (protein) (B2) [Golgi apparatus] + mannose [Golgi apparatus]. (No2), encoded by MAN1B1.
- 7.5075e-05 prot_O60476 [extracellular] + pmet_HMR_7318 [Golgi apparatus] -> (alpha-D-mannosyl)5-beta-D-mannosyl-diacetylchitobiosyl-L-asparagine (protein) (B2) [Golgi apparatus] + mannose [Golgi apparatus]. (No3), encoded by MAN1A2.
- 7.5075e-05 prot_Q9UKM7 [extracellular] + pmet_HMR_7312 [Golgi apparatus] -> (alpha-D-mannosyl)6-beta-D-mannosyl-diacetylchitobiosyl-L-asparagine (protein) (B2) [Golgi apparatus] + mannose [Golgi apparatus]. (No2), encoded by MAN1B1.
- 7.5075e-05 prot_O60476 [extracellular] + pmet_HMR_7312 [Golgi apparatus] -> (alpha-D-mannosyl)6-beta-D-mannosyl-diacetylchitobiosyl-L-asparagine (protein) (B2) [Golgi apparatus] + mannose [Golgi apparatus]. (No3), encoded by MAN1A2.
- H2O + PA6 -> pmet_HMR_7580 in the extracellular. (arm), encoded by FUCA2 or FUCA1.
- pmet_HMR_7580 + 1.6244e-05 prot_Q9BTY2 -> 6-deoxy-L-galactose + de-Fuc form of PA6 in the extracellular. (No1), encoded by FUCA2.
- pmet_HMR_7580 + 1.6244e-05 prot_P04066 -> 6-deoxy-L-galactose + de-Fuc form of PA6 in the extracellular. (No2), encoded by FUCA1.
- H2O + PA6 -> pmet_HMR_7582 in the lysosome. (arm), encoded by FUCA2 or FUCA1.
- 1.6244e-05 prot_Q9BTY2 [extracellular] + pmet_HMR_7582 [lysosome] -> 6-deoxy-L-galactose [lysosome] + de-Fuc form of PA6 [lysosome]. (No1), encoded by FUCA2.
- de-Fuc form of PA6 [lysosome] + H2O [lysosome] + 1.0684e-06 prot_P20933 [extracellular] -> L-asparagine [lysosome] + de-Fuc form of PA6 (wo peptide linkage) [lysosome]. (No1), encoded by AGA.
- de-Fuc form of PA6 (wo peptide linkage) [lysosome] + H2O [lysosome] + 0.00013175 prot_Q8NFI3 [extracellular] -> de-Fuc, GlcNAc removed PA6 (wo peptide linkage) [lysosome] + N-acetylglucosamine [lysosome]. (No1), encoded by ENGASE.
- de-Fuc, GlcNAc removed PA6 (wo peptide linkage) + 2 H2O -> pmet_HMR_7576 in the lysosome. (arm), encoded by CTSA or NEU3 or GLB1 or NEU4 or NEU1.
- pmet_HMR_7576 [lysosome] + 1.5632e-07 prot_P10619 [extracellular] -> l2n2m2mn [lysosome] + 2 N-acetylneuraminate [lysosome]. (No1), encoded by CTSA.
- 2 H2O + l2n2m2mn -> pmet_HMR_7577 in the lysosome. (arm), encoded by CTSA or GALNS or GLB1 or NEU1.
- 1.5632e-07 prot_P10619 [extracellular] + pmet_HMR_7577 [lysosome] -> 2 galactose [lysosome] + n2m2mn [lysosome]. (No1), encoded by CTSA.
- 2 H2O + n2m2mn -> pmet_HMR_7578 in the lysosome. (arm), encoded by HEXB or HEXD or HEXA.
- 2.0032e-07 prot_P07686 [extracellular] + pmet_HMR_7578 [lysosome] -> (alpha-D-mannosyl)2-beta-D-mannosyl-N-acetylglucosamine [lysosome] + 2 N-acetylglucosamine [lysosome]. (No1), encoded by HEXB.
- (alpha-D-mannosyl)2-beta-D-mannosyl-N-acetylglucosamine + 2 H2O -> pmet_HMR_7428 in the lysosome. (arm), encoded by MAN2B2 or MAN2B1 or MAN2C1.
- pmet_HMR_7428 [lysosome] + 1.294e-05 prot_Q9Y2E5 [extracellular] -> beta-1,4-mannose-N-acetylglucosamine [lysosome] + 2 mannose [lysosome]. (No1), encoded by MAN2B2.
- beta-1,4-mannose-N-acetylglucosamine [lysosome] + H2O [lysosome] + 5.9186e-06 prot_O00462 [extracellular] -> mannose [lysosome] + N-acetylglucosamine [lysosome]. (No1), encoded by MANBA.
- pmet_HMR_7428 [lysosome] + 1.294e-05 prot_O00754 [extracellular] -> beta-1,4-mannose-N-acetylglucosamine [lysosome] + 2 mannose [lysosome]. (No2), encoded by MAN2B1.
- pmet_HMR_7428 [lysosome] + 1.294e-05 prot_Q9NTJ4 [extracellular] -> beta-1,4-mannose-N-acetylglucosamine [lysosome] + 2 mannose [lysosome]. (No3), encoded by MAN2C1.
- 2.0032e-07 prot_Q8WVB3 [extracellular] + pmet_HMR_7578 [lysosome] -> (alpha-D-mannosyl)2-beta-D-mannosyl-N-acetylglucosamine [lysosome] + 2 N-acetylglucosamine [lysosome]. (No2), encoded by HEXD.
- 2.0032e-07 prot_P06865 [extracellular] + pmet_HMR_7578 [lysosome] -> (alpha-D-mannosyl)2-beta-D-mannosyl-N-acetylglucosamine [lysosome] + 2 N-acetylglucosamine [lysosome]. (No3), encoded by HEXA.
- pmet_HMR_7577 [lysosome] + 5.1824e-05 prot_P34059 [extracellular] -> 2 galactose [lysosome] + n2m2mn [lysosome]. (No2), encoded by GALNS.
- 1.9069e-06 prot_P16278 [extracellular] + pmet_HMR_7577 [lysosome] -> 2 galactose [lysosome] + n2m2mn [lysosome]. (No3), encoded by GLB1.
- 1.2077e-05 prot_Q99519 [extracellular] + pmet_HMR_7577 [lysosome] -> 2 galactose [lysosome] + n2m2mn [lysosome]. (No4), encoded by NEU1.
- pmet_HMR_7576 [lysosome] + 1.2077e-05 prot_Q9UQ49 [extracellular] -> l2n2m2mn [lysosome] + 2 N-acetylneuraminate [lysosome]. (No2), encoded by NEU3.
- 1.9069e-06 prot_P16278 [extracellular] + pmet_HMR_7576 [lysosome] -> l2n2m2mn [lysosome] + 2 N-acetylneuraminate [lysosome]. (No3), encoded by GLB1.
- pmet_HMR_7576 [lysosome] + 1.2077e-05 prot_Q8WWR8 [extracellular] -> l2n2m2mn [lysosome] + 2 N-acetylneuraminate [lysosome]. (No4), encoded by NEU4.
- pmet_HMR_7576 [lysosome] + 1.2077e-05 prot_Q99519 [extracellular] -> l2n2m2mn [lysosome] + 2 N-acetylneuraminate [lysosome]. (No5), encoded by NEU1.
- 1.6244e-05 prot_P04066 [extracellular] + pmet_HMR_7582 [lysosome] -> 6-deoxy-L-galactose [lysosome] + de-Fuc form of PA6 [lysosome]. (No2), encoded by FUCA1.
- H2O [lysosome] + n2m2nmasn [lysosome] + 1.0684e-06 prot_P20933 [extracellular] -> L-asparagine [lysosome] + n2m2nm [lysosome]. (No1), encoded by AGA.
- H2O [lysosome] + n2m2nm [lysosome] + 0.00013175 prot_Q8NFI3 [extracellular] -> n2m2nmn [lysosome] + N-acetylglucosamine [lysosome]. (No1), encoded by ENGASE.
- 3 H2O + n2m2nmn -> pmet_HMR_7587 in the lysosome. (arm), encoded by HEXB or HEXD or HEXA.
- 2.0032e-07 prot_P07686 [extracellular] + pmet_HMR_7587 [lysosome] -> (alpha-D-mannosyl)2-beta-D-mannosyl-N-acetylglucosamine [lysosome] + 3 N-acetylglucosamine [lysosome]. (No1), encoded by HEXB.
- 2.0032e-07 prot_Q8WVB3 [extracellular] + pmet_HMR_7587 [lysosome] -> (alpha-D-mannosyl)2-beta-D-mannosyl-N-acetylglucosamine [lysosome] + 3 N-acetylglucosamine [lysosome]. (No2), encoded by HEXD.
- 2.0032e-07 prot_P06865 [extracellular] + pmet_HMR_7587 [lysosome] -> (alpha-D-mannosyl)2-beta-D-mannosyl-N-acetylglucosamine [lysosome] + 3 N-acetylglucosamine [lysosome]. (No3), encoded by HEXA.
- dehydrodolichol-diphosphate -> dolichyl-diphosphate in the cytosol. HMR 7255, no gene assigned.
- dolichyl-diphosphate [cytosol] + H2O [cytosol] + 1.1574e-06 prot_Q86YN1 [extracellular] -> dolichyl-phosphate [cytosol] + Pi [cytosol]. (No1), encoded by DOLPP1.
- PPi + trans,trans,cis-geranyl-geranyl-pp -> pmet_HMR_1532 in the cytosol. (arm), encoded by GGPS1 or FDPS.
- pmet_HMR_1532 [cytosol] + 2.8935e-08 prot_O95749 [extracellular] -> dimethylallyl-PP [cytosol] + farnesyl-PP [cytosol]. (No1), encoded by GGPS1.
- dimethylallyl-PP + farnesyl-PP -> pmet_HMR_1532_REV in the cytosol. (reversible) (arm), encoded by GGPS1 or FDPS.
- 2.8935e-08 prot_O95749 [extracellular] + pmet_HMR_1532_REV [cytosol] -> PPi [cytosol] + trans,trans,cis-geranyl-geranyl-pp [cytosol]. (reversible) (No1), encoded by GGPS1.
- isopentenyl-pPP [cytosol] + 17.6 trans,trans,cis-geranyl-geranyl-pp [cytosol] + 2.8935e-08 prot_Q86SQ9 [extracellular] -> 0.1 dehydrodolichol-diphosphate [cytosol] + 17.6 PPi [cytosol]. (No1), encoded by DHDDS.
- 0.00024428 prot_P14324 [extracellular] + pmet_HMR_1532_REV [cytosol] -> PPi [cytosol] + trans,trans,cis-geranyl-geranyl-pp [cytosol]. (reversible) (No2), encoded by FDPS.
- pmet_HMR_1532 [cytosol] + 0.00024428 prot_P14324 [extracellular] -> dimethylallyl-PP [cytosol] + farnesyl-PP [cytosol]. (No2), encoded by FDPS.

Genes: GGPS1, FDPS, DHDDS, DOLPP1, ALG10, DOLK, DPAGT1, ALG13, ALG14, ALG1, ALG2, ALG11, DPM1, DPM2, DPM3, ALG3, ALG9, ALG12, ALG5, ALG6, ALG8, ALG10B, TUSC3, RPN2, DAD1, STT3A, STT3B, RPN1, DDOST, MOGS, GANAB, MAN1A1, MAN1B1, MAN1A2, MGAT1, MAN2A1, MAN2A2, MGAT2, MGAT4A, MGAT4B, MGAT5, FUT8, B4GALT1, B4GALT2, B4GALT5, B4GALT3, ST6GAL1, MAN2B2, MAN2B1, MAN2C1, MANBA, AGA, ENGASE, CTSA, NEU3, GLB1, NEU4, NEU1, GALNS, HEXB, HEXD, HEXA, FUCA2, FUCA1

Subsystem: N-glycan metabolism